Pathway: Terpenoid backbone biosynthesis - Agromyces soli
KEGG pathway asoi00900
Organism: Agromyces soli (Prokaryotes > Bacteria > Actinomycetota > Agromyces)
The steps and any description are KEGG's general ones. This genome's genes are matched to them by orthology.
Class: Metabolism > Metabolism of terpenoids and polyketides

C5 isoprenoid biosynthesis, non-mevalonate pathway (module M00096, complete in this genome):
1. D-Glyceraldehyde 3-phosphate + Pyruvate <=> 1-Deoxy-D-xylulose 5-phosphate. Pyruvate + D-Glyceraldehyde 3-phosphate <=> 1-Deoxy-D-xylulose 5-phosphate + CO2 (R05636, EC 2.2.1.7). Catalysed by 1-deoxy-D-xylulose-5-phosphate synthase: dxs (MTP13_13275).
2. 1-Deoxy-D-xylulose 5-phosphate => 2-C-Methyl-D-erythritol 4-phosphate. 2-C-Methyl-D-erythritol 4-phosphate + NADP+ <=> 1-Deoxy-D-xylulose 5-phosphate + NADPH + H+ (R05688, EC 1.1.1.267). Catalysed by 1-deoxy-D-xylulose-5-phosphate reductoisomerase: dxr (MTP13_16495).
3. 2-C-Methyl-D-erythritol 4-phosphate => 4-(Cytidine 5'-diphospho)-2-C-methyl-D-erythritol. 2-C-Methyl-D-erythritol 4-phosphate + CTP <=> 4-(Cytidine 5'-diphospho)-2-C-methyl-D-erythritol + Diphosphate (R05633, EC 2.7.7.60). Catalysed by 2-C-methyl-D-erythritol 4-phosphate cytidylyltransferase / 2-C-methyl-D-erythritol 2,4-cyclodiphosphate synthase: ispD (MTP13_10070).
4. 4-(Cytidine 5'-diphospho)-2-C-methyl-D-erythritol => 2-Phospho-4-(cytidine 5'-diphospho)-2-C-methyl-D-erythritol. 4-(Cytidine 5'-diphospho)-2-C-methyl-D-erythritol + ATP <=> 2-Phospho-4-(cytidine 5'-diphospho)-2-C-methyl-D-erythritol + ADP (R05634, EC 2.7.1.148). Catalysed by 4-diphosphocytidyl-2-C-methyl-D-erythritol kinase: MTP13_17955.
5. 2-Phospho-4-(cytidine 5'-diphospho)-2-C-methyl-D-erythritol => 2-C-Methyl-D-erythritol 2,4-cyclodiphosphate. 2-Phospho-4-(cytidine 5'-diphospho)-2-C-methyl-D-erythritol <=> 2-C-Methyl-D-erythritol 2,4-cyclodiphosphate + CMP (R05637, EC 4.6.1.12). Catalysed by 2-C-methyl-D-erythritol 4-phosphate cytidylyltransferase / 2-C-methyl-D-erythritol 2,4-cyclodiphosphate synthase: ispD.
6. 2-C-Methyl-D-erythritol 2,4-cyclodiphosphate => 1-Hydroxy-2-methyl-2-butenyl 4-diphosphate. 2-C-Methyl-D-erythritol 2,4-cyclodiphosphate + 2 Reduced ferredoxin <=> 1-Hydroxy-2-methyl-2-butenyl 4-diphosphate + H2O + 2 Oxidized ferredoxin (R08689, EC 1.17.7.1). Catalysed by (E)-4-hydroxy-3-methylbut-2-enyl-diphosphate synthase: ispG (MTP13_16440). Alternatively: 1-Hydroxy-2-methyl-2-butenyl 4-diphosphate + H2O + Oxidized flavodoxin <=> 2-C-Methyl-D-erythritol 2,4-cyclodiphosphate + Reduced flavodoxin (R10859, EC 1.17.7.3). Catalysed by (E)-4-hydroxy-3-methylbut-2-enyl-diphosphate synthase: ispG.
7. 1-Hydroxy-2-methyl-2-butenyl 4-diphosphate => Isopentenyl diphosphate. 1-Hydroxy-2-methyl-2-butenyl 4-diphosphate + 2 Reduced ferredoxin + 2 H+ <=> Isopentenyl diphosphate + 2 Oxidized ferredoxin + H2O (R05884, EC 1.17.7.4). Catalysed by 4-hydroxy-3-methylbut-2-en-1-yl diphosphate reductase: MTP13_11140.
8. Isopentenyl diphosphate <=> Dimethylallyl diphosphate (R01123, EC 5.3.3.2). Catalysed by isopentenyl-diphosphate Delta-isomerase: idi (MTP13_03870).

C10-C20 isoprenoid biosynthesis, bacteria (module M00364, complete in this genome):
1. Dimethylallyl diphosphate + Isopentenyl diphosphate => Geranyl diphosphate. Dimethylallyl diphosphate + Isopentenyl diphosphate <=> Diphosphate + Geranyl diphosphate (R01658, EC 2.5.1.1). Catalysed by geranylgeranyl diphosphate synthase, type I: MTP13_15255; geranylgeranyl diphosphate synthase, type II: MTP13_03875.
2. Geranyl diphosphate + Isopentenyl diphosphate => trans,trans-Farnesyl diphosphate. Geranyl diphosphate + Isopentenyl diphosphate <=> Diphosphate + trans,trans-Farnesyl diphosphate (R02003, EC 2.5.1.10). Catalysed by geranylgeranyl diphosphate synthase, type I: MTP13_15255; geranylgeranyl diphosphate synthase, type II: MTP13_03875.
3. trans,trans-Farnesyl diphosphate + Isopentenyl diphosphate => Geranylgeranyl diphosphate. trans,trans-Farnesyl diphosphate + Isopentenyl diphosphate <=> Diphosphate + Geranylgeranyl diphosphate (R02061, EC 2.5.1.29). Catalysed by geranylgeranyl diphosphate synthase, type I: MTP13_15255; geranylgeranyl diphosphate synthase, type II: MTP13_03875.

Further reactions:
  Acetyl-CoA <=> Acetoacetyl-CoA. 2 Acetyl-CoA <=> CoA + Acetoacetyl-CoA (R00238, EC 2.3.1.9). Catalysed by acetyl-CoA C-acetyltransferase: MTP13_12045, MTP13_16465.
  Geranyl diphosphate + Isopentenyl diphosphate => 2-cis,6-trans-Farnesyl diphosphate. Geranyl diphosphate + Isopentenyl diphosphate <=> 2-cis,6-trans-Farnesyl diphosphate + Diphosphate (R08528, EC 2.5.1.68). Catalysed by short-chain Z-isoprenyl diphosphate synthase: MTP13_11085.
  1-Hydroxy-2-methyl-2-butenyl 4-diphosphate => Dimethylallyl diphosphate. Dimethylallyl diphosphate + 2 Oxidized ferredoxin + H2O <=> 1-Hydroxy-2-methyl-2-butenyl 4-diphosphate + 2 Reduced ferredoxin + 2 H+ (R08210, EC 1.17.7.4). Catalysed by 4-hydroxy-3-methylbut-2-en-1-yl diphosphate reductase: MTP13_11140.
  trans,trans-Farnesyl diphosphate => di-trans,poly-cis-Undecaprenyl diphosphate. trans,trans-Farnesyl diphosphate + 8 Isopentenyl diphosphate <=> di-trans,poly-cis-Undecaprenyl diphosphate + 8 Diphosphate (R06447, EC 2.5.1.31). Catalysed by undecaprenyl diphosphate synthase: MTP13_14925.

Modules complete in this genome:
  C10-C20 isoprenoid biosynthesis, bacteria (M00364)
  C10-C20 isoprenoid biosynthesis, archaea (M00365)
  C5 isoprenoid biosynthesis, non-mevalonate pathway (M00096)
